# RNA processing > mRNA sequestration > mRNA-binding regulatory factor (RBP45/47)

Organism: Elaeis guineensis
Source: MapMan bin assignment (PLAZA 5.0)

Genes assigned to this bin (5):
p5.00_sc00520_p0011, p5.00_sc00040_p0049, p5.00_sc00038_p0082, p5.00_sc00031_p0095, p5.00_sc05517_p0001

Identifier: 16.8.4
Parent bin: RNA processing > mRNA sequestration
